Coenzyme A biosynthesis in Streptomyces dioscori

Class: Cofactor biosynthesis. Proteins placed by automatic annotation (unreviewed entries).

Sub-pathway: CoA from (R)-pantothenate
Step 1 of 5: pantothenate kinase (EC 2.7.1.33). Genes: coaX (C6Y14_42745, A0A2P8PTJ1), coaA (C6Y14_42060, A0A2P8PTX8)
  (R)-pantothenate + ATP = (R)-4'-phosphopantothenate + ADP + H(+) [RHEA:16373]
Step 3 of 5: phosphopantothenoylcysteine decarboxylase (EC 4.1.1.36); phosphopantothenate--cysteine ligase (CTP) (EC 6.3.2.5). Genes: coaBC (C6Y14_28165, A0A2P8Q1Q5)
  N-[(R)-4-phosphopantothenoyl]-L-cysteine + H(+) = (R)-4'-phosphopantetheine + CO2 [RHEA:16793]
  (R)-4'-phosphopantothenate + L-cysteine + CTP = N-[(R)-4-phosphopantothenoyl]-L-cysteine + CMP + diphosphate + H(+) [RHEA:19397]
Step 4 of 5: pantetheine-phosphate adenylyltransferase (EC 2.7.7.3). Genes: coaD (C6Y14_40350, A0A2P8PUP7)
  (R)-4'-phosphopantetheine + ATP + H(+) = 3'-dephospho-CoA + diphosphate [RHEA:19801]
Step 5 of 5: dephospho-CoA kinase (EC 2.7.1.24). Genes: coaE (C6Y14_17210, A0A2P8Q7U7)
  3'-dephospho-CoA + ATP = ADP + CoA + H(+) [RHEA:18245]
